Organism: Homo sapiens

Components:
1. IFI30 (Gamma-interferon-inducible lysosomal thiol reductase, UniProt P13284)
2. DAPK1 (Death-associated protein kinase 1, UniProt P53355)
3. TJP1 (Tight junction protein 1, UniProt Q07157)

hu.MAP: huMAP3_05773.1
Evidence: machine learning method evidence used in automatic assertion (ECO:0008004)

Complex: Predicted complex DAPK1-IFI30-TJP1
Complex Portal accession: CPX-12967